One subsystem of Path2Models BMID000000140432, a genome-scale metabolic model of Geobacillus kaustophilus (strain HTA426): 5 reactions and 2 genes.
The model assigns no subsystems; reactions are grouped by the KEGG pathway of their KEGG reaction, so a group may be only a fragment of its pathway. Arrows are two-way because the pipeline did not curate directions.

1. Donor:hydrogen-peroxide oxidoreductase, EC 1.11.1.21, 1.11.1.7
   4-hydroxycinnamyl alcohol <-> p-hydroxyphenyl lignin  (intracellular)
   Genes: GK1710

2. Donor:hydrogen-peroxide oxidoreductase, EC 1.11.1.21, 1.11.1.7
   coniferol <-> guaiacyl lignin  (intracellular)
   Genes: GK1710

3. Donor:hydrogen-peroxide oxidoreductase, EC 1.11.1.21, 1.11.1.7
   sinapyl alcohol <-> syringal lignin  (intracellular)
   Genes: GK1710

4. S-Adenosyl-L-methionine:caffeoyl-CoA 3-O-methyltransferase, EC 2.1.1.104
   H(+) + S-adenosyl-L-homocysteine + feruloyl-CoA <-> S-adenosyl-L-methionine + caffeoyl-CoA  (intracellular)
   Genes: MetaCyc_GJO7_2646_MONOMER

5. R04999
   H2O + coumarin <-> H(+) + cis-2-coumarate  (intracellular)

Genes: GK1710, MetaCyc_GJO7_2646_MONOMER

Subsystem: Phenylpropanoid biosynthesis